One subsystem of AGORA2 Lachnospiraceae nov ERR1022390, a genome-scale metabolic model of Lachnospiraceae nov ERR1022390, version 2.01: 3 reactions and 7 genes.
Reactions are grouped by the subsystem they have in other AGORA2 strains.

- NAD+ + Prephenate → 3-(4-hydroxyphenyl)pyruvate + CO2 + NADH in the cytoplasm. prephenate dehydrogenase (EC 1.3.1.12), encoded by ERR1022390.contigs.RAST.CDS.1393.
- 2-Oxoglutarate + L-tyrosine ⇌ 3-(4-hydroxyphenyl)pyruvate + L-glutamate in the cytoplasm. Tyrosine Transaminase (EC 2.6.1.1, 2.6.1.5, 2.6.1.57, 2.6.1.9), encoded by ERR1022390.contigs.RAST.CDS.3240 or ERR1022390.contigs.RAST.CDS.1992 or ERR1022390.contigs.RAST.CDS.3397 or ERR1022390.contigs.RAST.CDS.866 or ERR1022390.contigs.RAST.CDS.1992 or (unknown gene and (ERR1022390.contigs.RAST.CDS.3215 or ERR1022390.contigs.RAST.CDS.2347)).
- NADP+ + Prephenate → 3-(4-hydroxyphenyl)pyruvate + CO2 + NADPH in the cytoplasm. PrephenateNADP+ oxidoreductase(decarboxylating) (EC 1.3.1.13), encoded by ERR1022390.contigs.RAST.CDS.1393.

Subsystem: Tyrosine metabolism